Isopentenyl diphosphate biosynthesis via mevalonate pathway in Glarea lozoyensis ATCC 20868

Class: Isoprenoid biosynthesis. Proteins placed by automatic annotation (unreviewed entries).

Sub-pathway: isopentenyl diphosphate from (R)-mevalonate
Step 1 of 3: mevalonate kinase (EC 2.7.1.36). Genes: GLAREA_00452 (S3CSA8)
  (R)-mevalonate + ATP = (R)-5-phosphomevalonate + ADP + H(+) [RHEA:17065]
Step 2 of 3: phosphomevalonate kinase (EC 2.7.4.2). Genes: GLAREA_08260 (S3DCJ6)
  (R)-5-phosphomevalonate + ATP = (R)-5-diphosphomevalonate + ADP [RHEA:16341]
Step 3 of 3: diphosphomevalonate decarboxylase (EC 4.1.1.33). Genes: GLAREA_09016 (S3EF98)
  (R)-5-diphosphomevalonate + ATP = isopentenyl diphosphate + ADP + CO2 + phosphate [RHEA:23732]

Not placed at a step:
Other members. Genes: GLAREA_02958 (S3CPG1)
